Protein translocation > nucleus > nucleocytoplasmic transport > nuclear pore complex (NPC) > cytoplasmic filaments > nucleoporin (NUP214)
Oryza alta, MapMan bin assignment (PLAZA 5.0)

Identifier: 23.5.1.1.7.1
Parent bin: Protein translocation > nucleus > nucleocytoplasmic transport > nuclear pore complex (NPC) > cytoplasmic filaments

Genes assigned to this bin (2):
- GWHGAZTO081266
- GWHGAZTO093115
